Clusters of the STRING functional association network
Organism: Diploscapter pachys
Each line gives the genes, then the name.

WR25_04561 (Uncharacterized protein); WR25_13784 (Uncharacterized protein); WR25_18168 (Uncharacterized protein); WR25_22296 (Uncharacterized protein); WR25_04234 (Uncharacterized protein); WR25_19340 (Uncharacterized protein); WR25_01143 (Uncharacterized protein); WR25_06158 (ABC transporter domain-containing protein); WR25_15285 (Uncharacterized protein); WR25_08358 (Uncharacterized protein); WR25_23384 (Uncharacterized protein); WR25_22674 (ABC transmembrane type-1 domain-containing protein); WR25_03311 (Uncharacterized protein); WR25_16269 (ABC transmembrane type-1 domain-containing protein); WR25_16150 (Uncharacterized protein); WR25_08677 (Uncharacterized protein); WR25_21709 (Uncharacterized protein); WR25_21708 (Uncharacterized protein); WR25_24968 (Uncharacterized protein); WR25_26519 (Uncharacterized protein); WR25_26506 (Uncharacterized protein); WR25_06281 (Uncharacterized protein); WR25_18957 (Uncharacterized protein); WR25_06102 (Uncharacterized protein); WR25_12943 (ABC transmembrane type-1 domain-containing protein) -> Type 1 protein exporter
WR25_04561 (Uncharacterized protein); WR25_13784 (Uncharacterized protein); WR25_18168 (Uncharacterized protein); WR25_22296 (Uncharacterized protein); WR25_04234 (Uncharacterized protein); WR25_19340 (Uncharacterized protein); WR25_01143 (Uncharacterized protein); WR25_06158 (ABC transporter domain-containing protein); WR25_15285 (Uncharacterized protein); WR25_08358 (Uncharacterized protein); WR25_22674 (ABC transmembrane type-1 domain-containing protein); WR25_03311 (Uncharacterized protein); WR25_16269 (ABC transmembrane type-1 domain-containing protein); WR25_16150 (Uncharacterized protein); WR25_21709 (Uncharacterized protein); WR25_21708 (Uncharacterized protein); WR25_26519 (Uncharacterized protein); WR25_06102 (Uncharacterized protein); WR25_12943 (ABC transmembrane type-1 domain-containing protein) -> Type 1 protein exporter
WR25_04561 (Uncharacterized protein); WR25_13784 (Uncharacterized protein); WR25_18168 (Uncharacterized protein); WR25_04234 (Uncharacterized protein); WR25_19340 (Uncharacterized protein); WR25_06158 (ABC transporter domain-containing protein); WR25_15285 (Uncharacterized protein); WR25_08358 (Uncharacterized protein); WR25_03311 (Uncharacterized protein); WR25_16269 (ABC transmembrane type-1 domain-containing protein); WR25_16150 (Uncharacterized protein); WR25_21708 (Uncharacterized protein); WR25_06102 (Uncharacterized protein); WR25_12943 (ABC transmembrane type-1 domain-containing protein) -> Type 1 protein exporter
WR25_04561 (Uncharacterized protein); WR25_04234 (Uncharacterized protein); WR25_19340 (Uncharacterized protein); WR25_15285 (Uncharacterized protein); WR25_03311 (Uncharacterized protein); WR25_16269 (ABC transmembrane type-1 domain-containing protein); WR25_06102 (Uncharacterized protein) -> Mixed, incl. ABC transporter Tap-like, and Mitochondrial ABC transporters
WR25_13420 (ABC transporter domain-containing protein); WR25_25876 (ABC transporter domain-containing protein); WR25_13883 (ABC transporter domain-containing protein); WR25_15452 (ABC transporter domain-containing protein); WR25_23879 (Uncharacterized protein); WR25_02413 (Uncharacterized protein); WR25_19314 (Uncharacterized protein); WR25_09700 (ABC transporter domain-containing protein); WR25_01141 (Uncharacterized protein); WR25_10459 (Uncharacterized protein); WR25_06473 (ABC transmembrane type-1 domain-containing protein); WR25_04476 (Uncharacterized protein) -> Phospholipid efflux, and ABC transporter
WR25_25876 (ABC transporter domain-containing protein); WR25_13883 (ABC transporter domain-containing protein); WR25_15452 (ABC transporter domain-containing protein); WR25_23879 (Uncharacterized protein); WR25_09700 (ABC transporter domain-containing protein); WR25_01141 (Uncharacterized protein); WR25_06473 (ABC transmembrane type-1 domain-containing protein) -> Phospholipid efflux, and ABC transporter
WR25_13420 (ABC transporter domain-containing protein); WR25_02413 (Uncharacterized protein); WR25_19314 (Uncharacterized protein); WR25_10459 (Uncharacterized protein); WR25_04476 (Uncharacterized protein) -> ABC-2 family transporter protein
WR25_09931 (Palmitoyltransferase); WR25_13739 (Palmitoyltransferase); WR25_05616 (Palmitoyltransferase); WR25_01490 (Palmitoyltransferase); WR25_14304 (Uncharacterized protein); WR25_23899 (Uncharacterized protein); WR25_00291 (Palmitoyltransferase) -> Magnesium ion transmembrane transport, and Regulation of autophagy of mitochondrion
WR25_25802 (Uncharacterized protein); WR25_00153 (Ammonium_transp domain-containing protein); WR25_00151 (Ammonium transporter); WR25_00152 (Ammonium_transp domain-containing protein); WR25_16399 (Uncharacterized protein); WR25_15515 (Uncharacterized protein); WR25_15514 (CheR-type methyltransferase domain-containing protein); WR25_11186 (Uncharacterized protein); WR25_16595 (Uncharacterized protein); WR25_24994 (GGDEF domain-containing protein); WR25_05147 (Uncharacterized protein); WR25_18822 (CheR-type methyltransferase domain-containing protein); WR25_22622 (Histidine kinase domain-containing protein); WR25_20991 (Uncharacterized protein); WR25_12909 (Uncharacterized protein); WR25_10990 (HTH lysR-type domain-containing protein); WR25_01555 (Uncharacterized protein); WR25_17413 (Uncharacterized protein); WR25_17408 (Uncharacterized protein); WR25_25682 (ABC transporter domain-containing protein); WR25_05084 (GGDEF domain-containing protein); WR25_21935 (Uncharacterized protein); WR25_14403 (Histidine kinase domain-containing protein); WR25_02052 (Ammonium_transp domain-containing protein); WR25_25762 (GGDEF domain-containing protein); WR25_02053 (Ammonium_transp domain-containing protein); WR25_05954 (Uncharacterized protein); WR25_13769 (Histidine kinase domain-containing protein); WR25_19632 (HTH lysR-type domain-containing protein); WR25_27332 (Uncharacterized protein); WR25_01929 (ABC transporter domain-containing protein); WR25_25713 (Uncharacterized protein); WR25_26555 (Histidine kinase domain-containing protein); WR25_22238 (Uncharacterized protein); WR25_01122 (Uncharacterized protein); WR25_05910 (ABC transporter domain-containing protein); WR25_01363 (Ammonium transporter); WR25_16809 (Uncharacterized protein); WR25_19093 (ABC transporter domain-containing protein); WR25_11078 (Uncharacterized protein); WR25_12179 (Uncharacterized protein); WR25_08712 (Uncharacterized protein); WR25_03700 (Ammonium_transp domain-containing protein); WR25_03699 (Ammonium_transp domain-containing protein); WR25_07886 (PAC domain-containing protein); WR25_07885 (GAF domain-containing protein); WR25_24526 (Histidine kinase domain-containing protein); WR25_24017 (CheR-type methyltransferase domain-containing protein); WR25_27250 (Uncharacterized protein); WR25_15098 (Histidine kinase domain-containing protein); WR25_21851 (Histidine kinase domain-containing protein); WR25_02561 (Usp domain-containing protein) -> Mixed, incl. Two-component system, and Ammonium homeostasis
WR25_25802 (Uncharacterized protein); WR25_16399 (Uncharacterized protein); WR25_15515 (Uncharacterized protein); WR25_15514 (CheR-type methyltransferase domain-containing protein); WR25_11186 (Uncharacterized protein); WR25_16595 (Uncharacterized protein); WR25_24994 (GGDEF domain-containing protein); WR25_05147 (Uncharacterized protein); WR25_18822 (CheR-type methyltransferase domain-containing protein); WR25_22622 (Histidine kinase domain-containing protein); WR25_20991 (Uncharacterized protein); WR25_12909 (Uncharacterized protein); WR25_10990 (HTH lysR-type domain-containing protein); WR25_01555 (Uncharacterized protein); WR25_17413 (Uncharacterized protein); WR25_17408 (Uncharacterized protein); WR25_25682 (ABC transporter domain-containing protein); WR25_05084 (GGDEF domain-containing protein); WR25_21935 (Uncharacterized protein); WR25_14403 (Histidine kinase domain-containing protein); WR25_25762 (GGDEF domain-containing protein); WR25_13769 (Histidine kinase domain-containing protein); WR25_19632 (HTH lysR-type domain-containing protein); WR25_27332 (Uncharacterized protein); WR25_01929 (ABC transporter domain-containing protein); WR25_25713 (Uncharacterized protein); WR25_26555 (Histidine kinase domain-containing protein); WR25_22238 (Uncharacterized protein); WR25_01122 (Uncharacterized protein); WR25_05910 (ABC transporter domain-containing protein); WR25_16809 (Uncharacterized protein); WR25_19093 (ABC transporter domain-containing protein); WR25_11078 (Uncharacterized protein); WR25_08712 (Uncharacterized protein); WR25_07886 (PAC domain-containing protein); WR25_07885 (GAF domain-containing protein); WR25_24526 (Histidine kinase domain-containing protein); WR25_24017 (CheR-type methyltransferase domain-containing protein); WR25_27250 (Uncharacterized protein); WR25_15098 (Histidine kinase domain-containing protein); WR25_21851 (Histidine kinase domain-containing protein); WR25_02561 (Usp domain-containing protein) -> Mixed, incl. Signal transduction histidine kinase-related protein, C-terminal, and Phosphorelay signal transduction system
WR25_16399 (Uncharacterized protein); WR25_16595 (Uncharacterized protein); WR25_05147 (Uncharacterized protein); WR25_22622 (Histidine kinase domain-containing protein); WR25_12909 (Uncharacterized protein); WR25_01555 (Uncharacterized protein); WR25_17408 (Uncharacterized protein); WR25_14403 (Histidine kinase domain-containing protein); WR25_13769 (Histidine kinase domain-containing protein); WR25_27332 (Uncharacterized protein); WR25_26555 (Histidine kinase domain-containing protein); WR25_22238 (Uncharacterized protein); WR25_01122 (Uncharacterized protein); WR25_05910 (ABC transporter domain-containing protein); WR25_16809 (Uncharacterized protein); WR25_19093 (ABC transporter domain-containing protein); WR25_11078 (Uncharacterized protein); WR25_08712 (Uncharacterized protein); WR25_07886 (PAC domain-containing protein); WR25_15098 (Histidine kinase domain-containing protein); WR25_21851 (Histidine kinase domain-containing protein) -> Signal transduction histidine kinase-related protein, C-terminal, and ABC-2 type transporter
WR25_16399 (Uncharacterized protein); WR25_16595 (Uncharacterized protein); WR25_22622 (Histidine kinase domain-containing protein); WR25_12909 (Uncharacterized protein); WR25_01555 (Uncharacterized protein); WR25_17408 (Uncharacterized protein); WR25_13769 (Histidine kinase domain-containing protein); WR25_26555 (Histidine kinase domain-containing protein); WR25_22238 (Uncharacterized protein); WR25_05910 (ABC transporter domain-containing protein); WR25_16809 (Uncharacterized protein); WR25_19093 (ABC transporter domain-containing protein); WR25_11078 (Uncharacterized protein); WR25_07886 (PAC domain-containing protein); WR25_15098 (Histidine kinase domain-containing protein) -> Mixed, incl. Protein histidine kinase activity, and ABC-2 type transporter
WR25_16399 (Uncharacterized protein); WR25_22622 (Histidine kinase domain-containing protein); WR25_12909 (Uncharacterized protein); WR25_01555 (Uncharacterized protein); WR25_13769 (Histidine kinase domain-containing protein); WR25_19093 (ABC transporter domain-containing protein); WR25_15098 (Histidine kinase domain-containing protein) -> Protein histidine kinase activity, and Signal transduction histidine kinase-related protein, C-terminal
WR25_17408 (Uncharacterized protein); WR25_22238 (Uncharacterized protein); WR25_05910 (ABC transporter domain-containing protein); WR25_16809 (Uncharacterized protein); WR25_11078 (Uncharacterized protein); WR25_07886 (PAC domain-containing protein) -> Domain present in phytochromes and cGMP-specific phosphodiesterases., and ABC-2 type transporter
WR25_15515 (Uncharacterized protein); WR25_15514 (CheR-type methyltransferase domain-containing protein); WR25_24994 (GGDEF domain-containing protein); WR25_18822 (CheR-type methyltransferase domain-containing protein); WR25_10990 (HTH lysR-type domain-containing protein); WR25_17413 (Uncharacterized protein); WR25_05084 (GGDEF domain-containing protein); WR25_25762 (GGDEF domain-containing protein); WR25_19632 (HTH lysR-type domain-containing protein); WR25_25713 (Uncharacterized protein); WR25_24526 (Histidine kinase domain-containing protein); WR25_24017 (CheR-type methyltransferase domain-containing protein); WR25_27250 (Uncharacterized protein); WR25_02561 (Usp domain-containing protein) -> Bacterial chemotaxis, and GGDEF domain
WR25_18822 (CheR-type methyltransferase domain-containing protein); WR25_10990 (HTH lysR-type domain-containing protein); WR25_05084 (GGDEF domain-containing protein); WR25_25762 (GGDEF domain-containing protein); WR25_19632 (HTH lysR-type domain-containing protein); WR25_25713 (Uncharacterized protein) -> Mixed, incl. Diguanylate cyclase, GGDEF domain, and Diguanylate cyclase
WR25_15515 (Uncharacterized protein); WR25_15514 (CheR-type methyltransferase domain-containing protein); WR25_17413 (Uncharacterized protein); WR25_24017 (CheR-type methyltransferase domain-containing protein); WR25_27250 (Uncharacterized protein); WR25_02561 (Usp domain-containing protein) -> Bacterial chemotaxis, and UspA
WR25_00153 (Ammonium_transp domain-containing protein); WR25_00151 (Ammonium transporter); WR25_02052 (Ammonium_transp domain-containing protein); WR25_02053 (Ammonium_transp domain-containing protein); WR25_05954 (Uncharacterized protein); WR25_03699 (Ammonium_transp domain-containing protein) -> Ammonium homeostasis
WR25_14350 (Uncharacterized protein); WR25_14368 (JmjC domain-containing protein); WR25_03419 (Uncharacterized protein); WR25_26668 (ABC transporter domain-containing protein); WR25_15453 (Uncharacterized protein); WR25_23062 (Uncharacterized protein); WR25_26303 (Uncharacterized protein); WR25_27234 (Anoctamin); WR25_11768 (Uncharacterized protein); WR25_01244 (Uncharacterized protein); WR25_04238 (Uncharacterized protein); WR25_09744 (Anoctamin); WR25_00012 (Uncharacterized protein); WR25_01605 (Tyrosine-protein kinase); WR25_21046 (Uncharacterized protein); WR25_21931 (SH3 domain-containing protein); WR25_26840 (Uncharacterized protein); WR25_24278 (ABC transporter domain-containing protein); WR25_15471 (DHR-2 domain-containing protein); WR25_08470 (Uncharacterized protein); WR25_02483 (Uncharacterized protein); WR25_10221 (Uncharacterized protein); WR25_11091 (JmjC domain-containing protein); WR25_10487 (ABC transporter domain-containing protein); WR25_17637 (Uncharacterized protein); WR25_21860 (PID domain-containing protein); WR25_04298 (XK-related protein); WR25_02757 (ABC transporter domain-containing protein); WR25_09656 (Uncharacterized protein) -> Mixed, incl. Apoptotic process involved in development, and NET domain
WR25_14350 (Uncharacterized protein); WR25_03419 (Uncharacterized protein); WR25_26668 (ABC transporter domain-containing protein); WR25_26303 (Uncharacterized protein); WR25_11768 (Uncharacterized protein); WR25_01244 (Uncharacterized protein); WR25_04238 (Uncharacterized protein); WR25_00012 (Uncharacterized protein); WR25_01605 (Tyrosine-protein kinase); WR25_21046 (Uncharacterized protein); WR25_21931 (SH3 domain-containing protein); WR25_26840 (Uncharacterized protein); WR25_15471 (DHR-2 domain-containing protein); WR25_02483 (Uncharacterized protein); WR25_10221 (Uncharacterized protein); WR25_10487 (ABC transporter domain-containing protein); WR25_17637 (Uncharacterized protein); WR25_21860 (PID domain-containing protein); WR25_02757 (ABC transporter domain-containing protein); WR25_09656 (Uncharacterized protein) -> Apoptotic process involved in development, and EMI domain
WR25_14350 (Uncharacterized protein); WR25_03419 (Uncharacterized protein); WR25_26668 (ABC transporter domain-containing protein); WR25_04238 (Uncharacterized protein); WR25_01605 (Tyrosine-protein kinase); WR25_21046 (Uncharacterized protein); WR25_21931 (SH3 domain-containing protein); WR25_26840 (Uncharacterized protein); WR25_15471 (DHR-2 domain-containing protein); WR25_10221 (Uncharacterized protein); WR25_17637 (Uncharacterized protein); WR25_21860 (PID domain-containing protein); WR25_09656 (Uncharacterized protein) -> Engulfment of apoptotic cell
WR25_14350 (Uncharacterized protein); WR25_03419 (Uncharacterized protein); WR25_04238 (Uncharacterized protein); WR25_01605 (Tyrosine-protein kinase); WR25_21931 (SH3 domain-containing protein); WR25_15471 (DHR-2 domain-containing protein); WR25_10221 (Uncharacterized protein); WR25_09656 (Uncharacterized protein) -> Mixed, incl. Myoblast fusion, and Muscle cell projection
WR25_15453 (Uncharacterized protein); WR25_27234 (Anoctamin); WR25_09744 (Anoctamin); WR25_24278 (ABC transporter domain-containing protein); WR25_04298 (XK-related protein) -> Dimerisation domain of Ca+-activated chloride-channel, anoctamin, and Phospholipid efflux
WR25_03929 (Galectin); WR25_09936 (Uncharacterized protein); WR25_17448 (Uncharacterized protein); WR25_10826 (CYTOSOL_AP domain-containing protein); WR25_11897 (Uncharacterized protein); WR25_18182 (OTU domain-containing protein); WR25_00673 (Uncharacterized protein); WR25_25028 (DUF148 domain-containing protein); WR25_26752 (Uncharacterized protein); WR25_27027 (AMOP domain-containing protein); WR25_06314 (Uncharacterized protein); WR25_24553 (Uncharacterized protein); WR25_20854 (Uncharacterized protein); WR25_03243 (Uncharacterized protein); WR25_13076 (Uncharacterized protein); WR25_22519 (Uncharacterized protein); WR25_10929 (Uncharacterized protein); WR25_00090 (ANK_REP_REGION domain-containing protein); WR25_19373 (Uncharacterized protein); WR25_26904 (CYTOSOL_AP domain-containing protein); WR25_19162 (Ubiquitin carboxyl-terminal hydrolase); WR25_08754 (Uncharacterized protein); WR25_02866 (ANK_REP_REGION domain-containing protein); WR25_19196 (Uncharacterized protein); WR25_14507 (Uncharacterized protein); WR25_26836 (Uncharacterized protein); WR25_04275 (G_PROTEIN_RECEP_F1_2 domain-containing protein); WR25_25188 (Uncharacterized protein); WR25_04769 (Uncharacterized protein); WR25_12338 (Uncharacterized protein); WR25_15949 (Ubiquitin carboxyl-terminal hydrolase); WR25_10859 (Uncharacterized protein); WR25_21856 (Uncharacterized protein); WR25_00745 (Uncharacterized protein); WR25_05699 (Uncharacterized protein); WR25_00327 (Uncharacterized protein); WR25_12710 (Ubiquitin carboxyl-terminal hydrolase); WR25_17253 (Uncharacterized protein); WR25_14151 (Uncharacterized protein); WR25_11197 (Uncharacterized protein); WR25_01280 (AMOP domain-containing protein) -> Mixed, incl. Ubiquitin carboxyl-terminal hydrolase, and AMOP domain
WR25_03929 (Galectin); WR25_17448 (Uncharacterized protein); WR25_10826 (CYTOSOL_AP domain-containing protein); WR25_18182 (OTU domain-containing protein); WR25_25028 (DUF148 domain-containing protein); WR25_27027 (AMOP domain-containing protein); WR25_06314 (Uncharacterized protein); WR25_24553 (Uncharacterized protein); WR25_20854 (Uncharacterized protein); WR25_03243 (Uncharacterized protein); WR25_22519 (Uncharacterized protein); WR25_10929 (Uncharacterized protein); WR25_26904 (CYTOSOL_AP domain-containing protein); WR25_19162 (Ubiquitin carboxyl-terminal hydrolase); WR25_14507 (Uncharacterized protein); WR25_26836 (Uncharacterized protein); WR25_04275 (G_PROTEIN_RECEP_F1_2 domain-containing protein); WR25_25188 (Uncharacterized protein); WR25_04769 (Uncharacterized protein); WR25_12338 (Uncharacterized protein); WR25_21856 (Uncharacterized protein); WR25_00327 (Uncharacterized protein); WR25_12710 (Ubiquitin carboxyl-terminal hydrolase); WR25_17253 (Uncharacterized protein); WR25_14151 (Uncharacterized protein); WR25_11197 (Uncharacterized protein); WR25_01280 (AMOP domain-containing protein) -> Mixed, incl. AMOP domain, and GDP-D-glucose phosphorylase activity
WR25_03929 (Galectin); WR25_10826 (CYTOSOL_AP domain-containing protein); WR25_18182 (OTU domain-containing protein); WR25_27027 (AMOP domain-containing protein); WR25_20854 (Uncharacterized protein); WR25_03243 (Uncharacterized protein); WR25_22519 (Uncharacterized protein); WR25_10929 (Uncharacterized protein); WR25_26904 (CYTOSOL_AP domain-containing protein); WR25_19162 (Ubiquitin carboxyl-terminal hydrolase); WR25_14507 (Uncharacterized protein); WR25_26836 (Uncharacterized protein); WR25_04275 (G_PROTEIN_RECEP_F1_2 domain-containing protein); WR25_04769 (Uncharacterized protein); WR25_12338 (Uncharacterized protein); WR25_21856 (Uncharacterized protein); WR25_12710 (Ubiquitin carboxyl-terminal hydrolase); WR25_14151 (Uncharacterized protein); WR25_11197 (Uncharacterized protein); WR25_01280 (AMOP domain-containing protein) -> Mixed, incl. AMOP domain, and DUSP-like superfamily
WR25_03929 (Galectin); WR25_18182 (OTU domain-containing protein); WR25_20854 (Uncharacterized protein); WR25_03243 (Uncharacterized protein); WR25_22519 (Uncharacterized protein); WR25_10929 (Uncharacterized protein); WR25_14507 (Uncharacterized protein) -> Mixed, incl. Small multidrug resistance protein, and Adhesion-associated domain present in MUC4 and other proteins
WR25_10826 (CYTOSOL_AP domain-containing protein); WR25_26904 (CYTOSOL_AP domain-containing protein); WR25_19162 (Ubiquitin carboxyl-terminal hydrolase); WR25_26836 (Uncharacterized protein); WR25_04769 (Uncharacterized protein); WR25_14151 (Uncharacterized protein) -> Cytosol aminopeptidase family, catalytic domain, and DUSP-like superfamily
WR25_17448 (Uncharacterized protein); WR25_06314 (Uncharacterized protein); WR25_24553 (Uncharacterized protein); WR25_25188 (Uncharacterized protein); WR25_00327 (Uncharacterized protein); WR25_17253 (Uncharacterized protein) -> GDP-D-glucose phosphorylase activity, and Possible catecholamine-binding domain present in a variety of eukaryotic proteins.
WR25_09936 (Uncharacterized protein); WR25_11897 (Uncharacterized protein); WR25_00673 (Uncharacterized protein); WR25_26752 (Uncharacterized protein); WR25_13076 (Uncharacterized protein); WR25_00090 (ANK_REP_REGION domain-containing protein); WR25_19373 (Uncharacterized protein); WR25_08754 (Uncharacterized protein); WR25_02866 (ANK_REP_REGION domain-containing protein); WR25_19196 (Uncharacterized protein); WR25_15949 (Ubiquitin carboxyl-terminal hydrolase); WR25_10859 (Uncharacterized protein); WR25_00745 (Uncharacterized protein); WR25_05699 (Uncharacterized protein) -> Mixed, incl. Type I hemidesmosome assembly, and Ciliary inversin compartment
WR25_00090 (ANK_REP_REGION domain-containing protein); WR25_19373 (Uncharacterized protein); WR25_08754 (Uncharacterized protein); WR25_19196 (Uncharacterized protein); WR25_05699 (Uncharacterized protein) -> Mixed, incl. Type I hemidesmosome assembly, and Ciliary inversin compartment
WR25_09936 (Uncharacterized protein); WR25_00673 (Uncharacterized protein); WR25_15949 (Ubiquitin carboxyl-terminal hydrolase); WR25_10859 (Uncharacterized protein); WR25_00745 (Uncharacterized protein) -> Mixed, incl. Tumour protein D52, and Cholestenol delta-isomerase activity
WR25_03578 (Uncharacterized protein); WR25_06779 (Uncharacterized protein); WR25_03580 (Uncharacterized protein); WR25_21937 (HECT domain-containing protein); WR25_13570 (Uncharacterized protein); WR25_02474 (Uncharacterized protein); WR25_06326 (Uncharacterized protein); WR25_18129 (Uncharacterized protein); WR25_14430 (Uncharacterized protein); WR25_14773 (E3 ubiquitin-protein ligase); WR25_06863 (E3 ubiquitin-protein ligase); WR25_00264 (HECT domain-containing protein); WR25_20191 (Uncharacterized protein); WR25_10656 (E3 ubiquitin-protein ligase); WR25_19408 (Uncharacterized protein); WR25_20943 (Uncharacterized protein); WR25_13480 (Uncharacterized protein); WR25_15352 (Uncharacterized protein); WR25_20893 (HECT domain-containing protein); WR25_18430 (HECT domain-containing protein); WR25_21113 (E3 ubiquitin-protein ligase); WR25_15902 (HECT domain-containing protein); WR25_13245 (Uncharacterized protein); WR25_03310 (Uncharacterized protein); WR25_01997 (Uncharacterized protein); WR25_09359 (E3 ubiquitin-protein ligase); WR25_24801 (Uncharacterized protein); WR25_23377 (E3 ubiquitin-protein ligase); WR25_15803 (Uncharacterized protein); WR25_21149 (TEA domain-containing protein); WR25_24907 (Uncharacterized protein); WR25_24906 (Uncharacterized protein); WR25_18287 (Uncharacterized protein); WR25_08523 (Uncharacterized protein); WR25_08522 (Uncharacterized protein); WR25_26197 (Uncharacterized protein); WR25_07992 (Uncharacterized protein); WR25_06019 (Uncharacterized protein); WR25_12762 (Uncharacterized protein); WR25_10254 (HECT domain-containing protein) -> HECT domain, and Sodium channel
